# ERF1 targets

Organism: Arabidopsis thaliana
Source: PlantRegMap
Method: promoter scan with the factor's binding motif, no further support

Genes with the motif in their promoter (1168):
AT1G33860, AT3G49640, AT1G61690, AT1G14780, AT2G20720, HDG10, AT5G02450, AT2G04230, AT4G01990, AT1G63400, AT3G43583, AT1G12130, AT5G45200, AT5G66080, IMPL1, AT-IE, AT1G33710, AT2G29830, FLA2, AT1G24577, LUL2, AT5G18470, PUM23, AT4G15475, AT2G04790,
AT5G22730, UDG4, AT3G24070, AT4G00893, BRXL1, SYP132, BAG6, AT2G04850, AT4G14805, FRA1, AT3G57460, AT5G08415, AT1G50410, SSP, AT1G68238, AT2G36570, AT1G71020, RPT5B, AT3G18210, AT3G54750, ATL63, AT3G57630, AT5G22180, AT3G48237, AT1G09995,
SETH5, SEC8, AT4G26120, RPL9, AT1G77540, emb2411, AT5G45490, AT2G43460, AT1G03910, AT5G54940, RAN3, AT3G56830, AT1G48750, TERT, AT1G68945, AT3G21000, SIB1, AT1G75810, AT1G03070, AT1G53785, AT4G07526, AT3G27329, TAFII21, AT2G24780, AT1G51650,
AT5G16980, AT5G63440, AT1G27090, AT1G25180, AT4G16215, CDF1, BBX32, AT5G11760, AT4G23930, VCR, HSP93-III, AT5G18790, LSF1, AT5G39640, AT2G21680, AT3G61340, AT1G79220, AT1G16570, AT5G41270, PDF1.5, AT5G19025, EMB2762, AT5G27470, PIN1, AT3G32896,
AT5G40660, AT3G02590, CPNIFS, AT4G18150, AT4G36000, AT1G49610, AT5G63085, AT5G09390, AT3G24068, NMD3, AT5G57950, AT1G01448, AT3G13940, AT3G41761, AT2G28920, AT3G22350, AT1G61540, AT5G42570, ARC3, AT3G44704, SOS4, MAML-4, AT1G80470, AT2G11623, AT2G46300,
AT3G25660, SBP3, AT5G10625, AT2G15500, TFIIS, ACD11, AT3G01313, AT5G44450, AT1G61700, ARI10, AT4G28005, AT5G62970, RPL24, AT1G69070, AT5G23405, AT3G19520, ARI12, AT3G02030, AT2G04235, AT1G06900, APR2, AT4G39590, ENODL18, AT1G62421, SDN1,
AT1G33840, AT3G28193, AT3G44150, MIR158a, AT5G28400, AT5G55460, ABCB7, AT5G65840, AT4G32960, AT5G42405, AAE5, BGLU3, AT1G03560, AGL26, AT4G10740, AT1G26470, PYL7, TUA2, AT5G65850, AT1G21528, SELT, AT1G29355, AT4G19400, FLD, AT3G50430,
AT3G05570, AT3G26147, AT4G18300, EDA4, AT5G27990, AT5G01910, AT5G17660, AT4G16900, AT1G53370, AT3G55710, FBS4, AT2G46290, ATE2, AT1G79075, AT4G02725, AT1G47271, AT3G04210, DRM2, AT1G07820, SAM-2, AE7, AT3G44070, AT2G11773, emb1688, AT5G47930,
PTB1, AT1G63300, AT3G06570, AT1G71370, AGO3, FtsHi1, AT4G15730, AT1G36078, AT1G19460, AT1G24996, SPL2, AT2G21350, AT3G13225, emb1513, AT2G07213, SYP42, AT2G12190, MSRA5, CDC6, AT1G34150, AT3G06470, AT2G25830, AT4G05490, AT2G45920, FER3,
AT1G16430, AT5G35300, AT2G41650, AT3G48880, OXA1L, AT3G04150, AT5G26731, AT5G41670, ACP5, AT1G66440, AT1G74456, SAUR21, AT1G54930, AT4G15715, AT2G14700, AT5G19050, RCY1, RKF3, AT4G25710, ATXR2, AT3G56130, AT2G19280, AT4G20030, AT1G18540, KAO2,
AT1G36745, UCC3, AT1G12160, AT1G12180, PDC2, AT2G43720, SUC5, AT2G43390, AT5G01080, AT1G27470, AT4G19270, SMO1-2, ABCG43, AT2G26810, PLSP1, AT4G38670, AT5G63390, ATRPAC42, AT3G45110, MAP18, AT5G05550, AT3G11250, NDPK2, AT3G61100, TMT1,
CW7, AT3G03980, AT1G51370, AT3G17720, AT2G23940, AT4G31210, EYE, EDA6, AT1G15530, AT2G10920, AT1G72950, AT4G04402, GSTU13, AT1G52490, AT3G24040, AT4G39570, PLL1, AT3G46070, AT5G65340, AT1G09110, MEF8, AT2G40020, CER9, AT3G48800, AT1G55000,
AT3G50250, AT3G56840, RUL1, AMT1;4, IPP2, PWP2, AT1G03140, EMB2421, nMAT1, AT3G13440, AT1G12020, AT1G48210, AT1G65070, AT1G68340, TOM20-2, AT5G66840, AT2G06000, HMGB5, AT5G06220, RR14, AT1G05280, AT5G36690, ALPHA-VPE, AT1G14060, AT5G16375,
AT3G42150, UBC32, AT3G28320, AT4G40065, AT4G22760, SFR6, AT5G18740, AT4G20760, RBP45B, AT3G01920, MSRB4, AT2G22030, AT2G21360, AT2G37310, SDN2, AT5G28340, PUM20, HY2, AT1G68280, AT5G16860, AT4G01400, AT3G18530, AT4G21820, AT1G23970, AT5G41590,
AT1G17630, AT1G54120, AT5G48710, AT2G41910, LPD1, FHA2, AT1G72890, AT4G23680, AT3G09890, RPL23AA, AT3G14340, AT2G40520, GH9B18, UREF, AT3G14670, AT1G52510, NRPA2, PCN, AT2G14830, BRCA2(IV), AT5G50650, XTH13, AT5G10920, MIR823, AT4G02482,
AT2G25320, AT5G65610, AT1G74290, AT1G50350, AT5G42092, AT2G25250, AT3G12835, Cand6, AT1G22882, PEX11C, AT3G47110, AT1G68300, AT1G07170, AT5G60080, AT1G47800, AT5G27460, AT5G05795, AT5G06590, AT5G61180, AT2G43690, AT1G35900, AT3G07215, AT3G02790, Y14, APPR6,
AT1G73320, BPC5, AT3G23940, AT3G60480, AT3G47530, AT2G23390, SOX, APC7, AT1G24822, AT3G17620, SHOT1, AT2G42720, AT5G36780, AT2G02061, AT1G65080, AT1G32650, CYP71B21, PUM13, UGT71B6, AT5G09540, HAP6, AT1G08845, AT3G24850, ZDS, AT4G23330,
AT3G51270, AT5G28590, EMB2786, AT2G45685, AT1G11640, AT1G74390, AT3G28810, AT1G07930, AT1G13910, AT4G11800, AT1G07830, GAF1, AT3G29636, AT2G46420, AT2G29590, NHL25, AT1G64583, AT3G51265, AT2G04845, AT2G01070, XDH2, SWI3B, BSK11, XPB1, AT4G16510,
PUX5, PGN, AT2G19680, AT5G16160, AT2G32415, AT5G15220, MIR777, AT2G40316, AT2G07521, AT5G44220, AT3G13175, AT3G02710, AT4G31150, AT5G57830, AT3G03230, NAC004, AT4G01995, AT5G64680, AT4G04925, RAE1, EIP9, RABA2c, PAP23, AT5G03100, AT2G04940,
PAC, ENA, AT4G05460, NHL8, AT5G65575, AT1G15900, RPS10B, AT1G55380, PTP1, AT2G32179, ERF10, AT3G12585, AT1G29680, AT1G02074, AT3G19400, AT3G61260, AT1G30475, MEE12, GRP23, AT1G68440, AT5G26840, AT1G60505, AT4G31810, AT1G25112, MAP65-5,
AT3G11591, AT2G36340, TTG1, AT3G13180, AT2G47890, PRMT1A, CIPK17, IMD3, AT2G37680, DEG15, AT3G14740, AT4G10750, AT1G01390, AT1G74400, AT3G59340, AT1G10000, SOB3, AT4G17565, AT5G55640, AT3G51650, AT1G78280, PLC2, AT2G39280, AT3G45740, FPA,
HY5, VDAC4, AT2G35970, AT1G73750, NFU2, AT4G18860, SAR3, AT3G01630, NRPB5, AT5G28310, AER, THY-2, MIR404, AT1G17520, GLX1, AT4G05170, AT3G04850, YLMG2, AT1G80745, AT5G11650, AT3G51180, AT2G30000, AT1G12150, TIM23-3, AT1G14940,
AT5G41265, AT2G25800, AT1G27008, AT1G34315, AT2G41705, AT5G16740, AT3G43829, AT4G36140, AT4G02750, AT3G59450, AT2G06555, AT2G28960, SIGF, AT3G29765, AT5G45790, AT1G09483, AT2G19050, AT4G15260, AT5G32613, AT5G16280, AT2G04390, AT3G50140, AT1G09520, AT5G11230, AT2G42920,
AT4G16550, AT3G25210, FBA4, AT1G57770, AT1G07160, NOF1, AT5G49435, CIPK4, NFXL2, AT1G43860, AT1G72130, AT5G18800, emb1473, AT2G39782, RLP16, AT2G33840, PQL3, AT5G08075, XXT5, AT2G25330, AT5G54000, GSTU4, AT3G21330, AT2G48000, AT5G53895,
AT2G30550, AT1G16270, AT3G10986, AT1G43665, ETFQO, AT1G79780, AT1G70860, AT4G00030, AT1G20410, AT3G60960, AT2G10921, AT5G60730, AT3G17626, AT3G04854, c-NAD-MDH1, AT3G23420, MED6, LRX3, AT3G55590, GCH, CALS1, AT3G16010, AT3G29763, AT2G28480, RAD23C,
AT5G47455, PUM21, AT1G08750, AT4G07786, AT1G74270, AT1G45163, PRA1.B2, AT4G19580, AT5G40520, AT1G63360, AT2G17033, KCS4, AT1G30590, AGL62, FDM3, AT1G03106, AT4G27050, HON4, AT5G18320, AT1G19290, AT2G05752, AT3G49645, SIP3, GS1, AT2G43760,
WRKY12, AT4G14548, BIL4, AT4G00895, AT3G29644, PUB39, AT3G47890, HPL1, PIA1, AT5G48770, AT3G45525, AT2G16019, EMB2788, AT4G19970, RHA1B, AT4G37110, NF-YC7, AT1G72810, AT2G38365, PUB49, AT1G75640, AT5G16235, AT5G01970, AT3G01316, AT2G14255,
UGT85A4, AT1G20490, AT3G44006, PP2-B8, AT2G33180, AT1G31150, AT1G48200, AT3G24516, AT3G24506, AT2G35605, AT1G55625, AT1G53780, AT5G62330, AT3G55080, AT3G15251, MC8, AT1G15790, AT1G80550, ATMRK1, AT1G20420, PHB2, AT5G01980, AT3G06210, AT1G75370, PAB7,
AT5G28000, ATARD2, AT3G02630, AT1G47940, RH1, AT4G34090, AT3G62200, AT4G30100, AT2G32000, AT2G11626, AT2G20270, AT5G40275, AT2G15610, emb1427, AT5G01670, CYP71A19, AT3G13275, AT4G03405, REV7, AT4G16915, AT1G12211, AT1G71290, AT4G15810, AT2G29679, AT3G62710,
AT5G03030, ARV1, AT4G25719, RLK, SKIP4, AT3G60270, AT3G19480, AT5G63480, AT1G21960, AT5G15175, AT3G18230, GIK, OTP43, AT2G48130, AT1G63350, AT5G39020, emb2171, AT5G02950, AT3G32930, AT3G42130, ALMT9, AT2G22360, AT2G06908, AT1G62181, AT1G78400,
SIR, AT5G05120, AT5G64670, AT3G60410, AT5G23535, AT2G37730, FES1, Mik, RH36, AT5G24593, AT2G37320, AT3G13190, AT1G80720, CDKD1;3, CIPK9, MTP11, AT3G28370, AT1G52550, ORP2B, AT1G29250, AT5G54970, AT5G22870, AT5G21970, AT2G29860, AT3G02650,
AT4G14170, AT2G26030, AT5G56810, AT4G17910, PP2-A7, AT3G47630, AT5G54550, AKR2, MAPKKK17, AT1G44780, AT5G44290, AT2G32160, AT5G09380, AT1G32420, HDA08, AT5G65120, TSK, AT5G27330, TOP3A, AT5G44710, AT4G17483, AT1G15175, AT2G45860, AT5G40500, AT4G33355,
AAH, AT2G46230, AT5G51270, AT1G11710, AT3G57440, AT1G29740, AT4G39753, RECQL2, 2-Cys Prx B, AT3G61105, AT2G29800, AT1G11125, ARP6, AT1G51580, AT5G28320, AT5G35890, AT5G26180, TRFL7, AT3G58660, SIGA, AT1G16025, AT5G04050, AT3G14480, AT2G21630, AT1G06002,
CYP83B1, AT5G49400, AT3G12965, AT1G79915, CCP3, ABCG32, AT5G10540, MEE15, CIPK7, AT4G34910, CYP89A6, AT3G54363, ACR11, AT2G29810, CSLE1, AT4G37950, UMAMIT40, AT5G04047, NRPB8B, maMYB, AT5G64735, AT2G16190, AT2G46190, FAC19, AT5G12190,
AT4G12917, CRF6, AT1G19485, ZIP9, PRA1.E, AT3G01930, UCL1, AT3G14330, TBL42, AT2G10608, FRI, GSL1, AT2G42650, GATL2, AT4G31980, AT3G28430, AT5G46550, EMP1, YLMG1-1, AT1G68200, HA5, ABCG42, AT1G72855, AT3G54366, AT5G02220,
AT3G26922, AT2G26620, AT5G41020, RLP50, PHB5, AT4G39060, MSH2, SMO2-2, AT4G28010, AT4G35380, AT5G50550, AT5G53850, AT4G25660, AT3G28310, SIRB, AT3G13030, AT5G64401, AT3G44980, AT5G05657, NUDX27, AT1G56130, AT3G53270, AT2G07835, AT4G11340, AT5G41690,
AT5G14050, AT1G31870, AT1G27860, AT5G25550, AT1G13810, ADR1-L1, NRAMP1, AT5G05420, VIM1, AT1G01453, AT5G61620, BLOS1, AT1G23680, AT1G47497, AT1G25097, AT1G76954, HCEF1, AT5G04800, CXE13, RAB1C, AT2G30020, AT1G51380, AT4G02489, PGP1, BSK4,
SCI1, AT3G48620, AT3G27610, AT1G21000, AT1G25025, AT2G16020, LBD4, FD3, AT3G28899, AT1G28760, AT4G03090, AT2G30560, AT5G13610, AT1G60545, AT1G11630, IQD27, INO80, AT3G49100, AT3G25430, emb2204, AT1G32660, NAC077, AT5G52380, ARI9, EXPA9,
AT5G40530, AT1G32010, AT5G60030, MIR845a, AGP17, AT1G74280, AT2G17360, COPT3, AT5G04885, AT1G64850, AT4G15953, AT3G18190, AT5G46160, GSTF10, AT1G05980, AT2G29770, AT2G27480, AT1G76965, AT2G39790, AT2G18780, AT3G13277, AT1G23037, AT1G50740, AT4G03620, CYP71B36,
AT5G47150, THO5, AT1G48580, CIPK25, AT2G13440, AT3G46080, AT3G54625, STN8, AT3G26490, AT4G28180, CP5, NRAMP6, AT1G23890, NIG1, AT3G32905, DBR1, TDP1, AT5G55125, AT5G38990, MGT7, AT2G20784, AT3G25090, AT3G19630, AT5G25400, AT1G18090,
AT1G79210, AT2G35480, AT4G14820, AT5G65615, UGT71C3, AT5G22700, AT5G35290, AT5G51770, AT5G17670, AT1G24851, AT2G17850, AT5G47090, AT2G36770, SYN1, ICME-LIKE2, AT3G62360, AT1G27420, AT3G27865, AT3G32920, AT1G01930, AT4G36510, AT4G12005, AT5G38500, CINV1, CaS,
AAP8, PI-4KBETA2, ABCG8, AT3G01015, FLA8, AT2G31920, AT3G08520, AT1G48730, BZIP25, AT3G21610, AT5G28750, AT1G60000, ABCG24, AT5G58370, DL1E, AT5G57567, AT1G47790, AT1G03022, AT5G09560, TTN5, AT4G16560, AT5G04790, AT4G13495, AT3G18215, PDE320,
AT1G80555, AT4G21300, AT4G21240, AT4G07932, TRM82, AT3G43340, PD1, AT2G30160, HEB1, AT1G24580, AT1G29179, AT1G71490, AT3G44950, CRK24, GDPD5, AT1G29320, SMP2, AT3G60980, AT1G50000, AT1G66450, AT1G01100, AT4G33467, AT5G52070, AT1G23950, AT5G07650,
LLG1, NPR4, AT5G40670, AT5G63080, AT1G15125, WTF9, PGP10, OCT5, AT2G44820, AT3G55780, DER2.1, AT1G74370, AT5G02430, AT1G28530, AT1G05925, AT1G67480, CSDP1, AT3G44830, MLO9, AT4G11355, LST8-1, AT5G16470, AT2G37690, AT4G02200, AT4G31200,
AT5G05710, MEF14, AT4G37190, AT3G44430, HSC70-1, NTMC2T5.1, AT2G20635, AT2G18917, NF-YB11, AT1G18460, AT4G11870, AT5G61490, AT4G19390, AT1G15180, AT1G78265, AT3G51644, DMS11, LpxC4, AT1G70080, IMD1, AT5G45210, CPK34, AT1G11220, AT3G26390, ATVPS33,
AT1G08220, AT3G30820, CRN, ORTHL, AT1G01940, AT3G06970, AT1G05930, AT2G44640, AT2G32320, AT1G76960, AT3G10750, AT1G60525, AT1G43310, MEE48, AT3G15111, AT2G04340, AT5G57345, TBL1, AT1G63390, TLP9, AT3G47380, AT3G50190, MIR849, UGD1, AT5G38520,
AT5G53010, AT1G73710, EMB2247, AT5G48240, AT1G22080, AT2G47530, ALAAT2, EIF3E, ABCG31, AT5G58000, AT3G23300, AT2G44195, REV3, AT2G07363, SNOR37-2, AACT1, AT3G48810, RS27A

Transcription factor gene: AT3G23240
Family: ERF
Product: ethylene response factor 1
